AGORA2 Prevotella oris F0302: Ubiquinone and other terpenoid-quinone biosynthesis
Organism: Prevotella oris F0302
19 reactions and 5 genes.
Reactions are grouped by the subsystem they have in other AGORA2 strains.

- chorismate => 4-hydroxybenzoate + Pyruvate in the cytoplasm. Chorismate pyruvate lyase (EC 4.1.3.40), no gene assigned.
- 4-hydroxybenzoate + all-trans-Octaprenyl diphosphate => 3-Octaprenyl-4-hydroxybenzoate + Diphosphate in the cytoplasm. Hydroxybenzoate octaprenyltransferase (EC 2.5.1.39), no gene assigned.
- 3-Octaprenyl-4-hydroxybenzoate + H+ => 2-Octaprenylphenol + CO2 in the cytoplasm. Octaprenyl-hydroxybenzoate decarboxylase (EC 4.1.1.-), no gene assigned.
- 2-Octaprenylphenol + 2 ATP + 3 H2O + NAD+ => 2-Octaprenyl-6-hydroxyphenol + 2 ADP + 3 H+ + NADH + 2 phosphate in the cytoplasm. 2-Octaprenylphenol hydroxylase (anaerobic), no gene assigned.
- 2-Octaprenyl-6-hydroxyphenol + S-Adenosyl-L-methionine => 2-Octaprenyl-6-methoxyphenol + S-Adenosyl-L-homocysteine + H+ in the cytoplasm. 2-octaprenyl-6-hydroxyphenol methylase (EC 2.1.1.222, 2.1.1.64), no gene assigned.
- 2-Octaprenyl-6-methoxyphenol + 2 ATP + 3 H2O + NAD+ => 2-Octaprenyl-6-methoxy-1,4-benzoquinol + 2 ADP + 3 H+ + NADH + 2 phosphate in the cytoplasm. 2-octaprenyl-6-methoxyphenol hydroxylase (anaerobic) (EC 1.14.13.-), no gene assigned.
- 2-Octaprenyl-6-methoxy-1,4-benzoquinol + S-Adenosyl-L-methionine => 2-Octaprenyl-3-methyl-6-methoxy- 1,4-benzoquinol + S-Adenosyl-L-homocysteine + H+ in the cytoplasm. 2-Octaprenyl-6-methoxy-benzoquinol methylase (EC 2.1.1.201), no gene assigned.
- 2-Octaprenyl-3-methyl-6-methoxy- 1,4-benzoquinol + 2 ATP + 3 H2O + NAD+ => 2-Octaprenyl-3-methyl-5-hydroxy-6-methoxy-1,4-benzoquinol + 2 ADP + 3 H+ + NADH + 2 phosphate in the cytoplasm. 2-Octaprenyl-3-methyl-6-methoxy-1,4-benzoquinol hydroxylase (anaerobic) (EC 1.14.13.-), no gene assigned.
- 2-Octaprenyl-3-methyl-5-hydroxy-6-methoxy-1,4-benzoquinol + S-Adenosyl-L-methionine => S-Adenosyl-L-homocysteine + H+ + Ubiquinol-8 in the cytoplasm. 3-Dimethylubiquinonol 3-methyltransferase (EC 2.1.1.64), no gene assigned.
- S-Adenosyl-L-homocysteine + H+ + Menaquinone 7 => 2-Demethylmenaquinone 7 + S-Adenosyl-L-methionine in the cytoplasm. S-adenosylmethione:2-demthylmenaquinone methyltransferase (menaquinone 7), reversed (EC 2.1.1.163), no gene assigned.
- 2-Demethylmenaquinone 7 + CO2 + NADH + Diphosphate => 1,4-Dihydroxy-2-naphthoate + all-trans-Heptaprenyl diphosphate + NAD+ in the cytoplasm. 1,4-dihydroxy-2-naphthoate polyprenyltransferase (EC 2.5.1.74), no gene assigned.
- 1,4-Dihydroxy-2-naphthoate + H+ + all-trans-Octaprenyl diphosphate => 2-Demethylmenaquinol 8 + CO2 + Diphosphate in the cytoplasm. 1,4-dihydroxy-2-naphthoate octaprenyltransferase (EC 2.5.1.74), no gene assigned.
- 2-Demethylmenaquinol 8 + S-Adenosyl-L-methionine => S-Adenosyl-L-homocysteine + H+ + Menaquinol 8 in the cytoplasm. S-adenosylmethione:2-demthylmenaquinole methyltransferase (menaquinone 8) (EC 2.1.1.163), no gene assigned.
- chorismate <=> Isochorismate in the cytoplasm. isochorismate synthase (EC 5.4.99.6), encoded by HMPREF0971_RS11580 or HMPREF0971_RS11580.
- 2-Oxoglutarate + H+ + Isochorismate => 2-Succinyl-5-enolpyruvyl-6-hydroxy-3-cyclohexene-1-carboxylate + CO2 in the cytoplasm. 2-succinyl-5-enolpyruvyl-6-hydroxy-3-cyclohexene-1-carboxylic-acid synthase (EC 2.2.1.9), encoded by HMPREF0971_RS11585.
- 2-Succinyl-6-hydroxy-2,4-cyclohexadiene-1-carboxylate => H2O + o-Succinylbenzoate in the cytoplasm. O-succinylbenzoate-CoA synthase (EC 4.2.1.-), encoded by HMPREF0971_RS11595.
- ATP + CoA + o-Succinylbenzoate => AMP + Diphosphate + O-Succinylbenzoyl-CoA in the cytoplasm. o-succinylbenzoate-CoA ligase (EC 6.2.1.26), encoded by HMPREF0971_RS11600.
- H+ + O-Succinylbenzoyl-CoA => 1,4-Dihydroxy-2-naphthoyl-CoA + H2O in the cytoplasm. 1,4-dihydroxy-2-naphthoyl-CoA synthase, encoded by HMPREF0971_RS11590.
- O-Succinylbenzoyl-CoA => CoA + 1,4-Dihydroxy-2-naphthoate in the cytoplasm. naphthoate synthase (EC 4.1.3.36), encoded by HMPREF0971_RS11590.